The fatty acid cycling model

Organism: Danio rerio
Source: Reactome R-DRE-167826; GO: proton transmembrane transport (GO:1902600)

Inferred computationally, by protein orthology, from the curated human pathway; names of forms and residue numbers follow that pathway's proteins.

Evidence (PubMed): 9821950, 8576230, 10653472

Parent pathway: Mitochondrial Uncoupling

Steps in order, forming a cycle whose starting point here is arbitrary:

1. FA anion diffuses laterally to UCP
Reaction: Fatty Acid anion "head-in" + UCP dimer => FA anion:UCP dimer "head-in" complex
Location: mitochondrial inner membrane
Where:
  Fatty Acid anion "head-in" = fatty acid anion
  UCP dimer = complex of 2 UCP
  UCP = any of UCP1, UCP2, slc25a27
  FA anion:UCP dimer "head-in" complex = complex of Fatty Acid anion "head-in", UCP dimer
Evidence (PubMed): 11709078, 8576230
Leads to: step 2

2. FA anion flip-flops to the opposite surface
Reaction: FA anion:UCP dimer "head-in" complex => FA anion:UCP dimer "head-out" complex
Location: mitochondrial inner membrane
Catalysed by: FA anion:UCP dimer "head-in" complex, monoatomic anion transmembrane transporter activity (active unit: UCP dimer)
Where:
  FA anion:UCP dimer "head-out" complex = complex of UCP dimer, Fatty Acid anion "head-out"
  Fatty Acid anion "head-out" = fatty acid anion
Evidence (PubMed): 11709078, 8576230
Leads to: step 3

3. The FA anion diffuses away laterally from UCP
Reaction: FA anion:UCP dimer "head-out" complex => UCP dimer + Fatty Acid anion "head-out"
Location: mitochondrial inner membrane
Evidence (PubMed): 8576230, 8626410
Leads to: step 1

Members (3): slc25a27, ucp1, ucp2